A KEGG organism pathway
Organism: Intestinibacillus sp. NTUH-41-i26 (Prokaryotes > Bacteria > Clostridia > Intestinibacillus)
Projected from a reference pathway through KEGG orthologs, so not all of it need apply to this organism.

Reaction sequence 1 (genes listed for only part of it):
1) Tetrahydrofolate <=> 5,10-Methylenetetrahydrofolate. 5,10-Methylenetetrahydrofolate + Glycine + H2O <=> Tetrahydrofolate + L-Serine (R00945, EC 2.1.2.1). Catalysed by glycine hydroxymethyltransferase: glyA (RX717_09555).
2) 5,10-Methylenetetrahydrofolate <=> 5,10-Methenyltetrahydrofolate. 5,10-Methylenetetrahydrofolate + NADP+ <=> 5,10-Methenyltetrahydrofolate + NADPH (R01220, EC 1.5.1.5). Catalysed by methylenetetrahydrofolate dehydrogenase (NADP+) / methenyltetrahydrofolate cyclohydrolase: folD (RX717_14680).
3) 5,10-Methenyltetrahydrofolate <=> 10-Formyltetrahydrofolate. 5,10-Methenyltetrahydrofolate + H2O <=> 10-Formyltetrahydrofolate + H+ (R01655, EC 3.5.4.9). Catalysed by methylenetetrahydrofolate dehydrogenase (NADP+) / methenyltetrahydrofolate cyclohydrolase: folD.
4) 10-Formyltetrahydrofolate <=> Tetrahydrofolate. Reaction R00943. No gene is listed for this step.

Further reactions:
  5-Methyltetrahydrofolate <=> Tetrahydrofolate. 5-Methyltetrahydrofolate + L-Homocysteine <=> Tetrahydrofolate + L-Methionine (R00946, EC 2.1.1.13). Catalysed by 5-methyltetrahydrofolate--homocysteine methyltransferase: RX717_08025.
  5,10-Methylenetetrahydrofolate <=> Tetrahydrofolate. 5,10-Methylenetetrahydrofolate + dUMP + NADPH + H+ <=> Tetrahydrofolate + dTMP + NADP+ (R06613, EC 2.1.1.148). Catalysed by thymidylate synthase (FAD): thyX (RX717_08605).
  5,10-Methylenetetrahydrofolate => 5-Methyltetrahydrofolate. 5-Methyltetrahydrofolate + NAD+ <=> 5,10-Methylenetetrahydrofolate + NADH + H+ (R07168, EC 1.5.1.54). Catalysed by methylenetetrahydrofolate reductase (NADH): metF (RX717_08035).
  Folinic acid => 5,10-Methenyltetrahydrofolate. ATP + Folinic acid + H+ <=> ADP + Orthophosphate + 5,10-Methenyltetrahydrofolate (R02301, EC 6.3.3.2). Catalysed by 5-formyltetrahydrofolate cyclo-ligase: RX717_08585.
  5,10-Methenyltetrahydrofolate => Tetrahydrofolate. 5'-Phosphoribosylglycinamide + 5,10-Methenyltetrahydrofolate + H2O <=> 5'-Phosphoribosyl-N-formylglycinamide + Tetrahydrofolate (R04326, EC 2.1.2.2). Catalysed by phosphoribosylglycinamide formyltransferase 1: purN (RX717_11455).
  10-Formyltetrahydrofolate => Tetrahydrofolate. L-Methionyl-tRNA + 10-Formyltetrahydrofolate <=> Tetrahydrofolate + N-Formylmethionyl-tRNA (R03940, EC 2.1.2.9). Catalysed by methionyl-tRNA formyltransferase: fmt (RX717_02665).
  10-Formyltetrahydrofolate <=> Tetrahydrofolate. 10-Formyltetrahydrofolate + 5'-Phosphoribosylglycinamide <=> Tetrahydrofolate + 5'-Phosphoribosyl-N-formylglycinamide (R04325, EC 2.1.2.2). Catalysed by phosphoribosylglycinamide formyltransferase 1: purN.
  10-Formyltetrahydrofolate <=> Tetrahydrofolate. 10-Formyltetrahydrofolate + 1-(5'-Phosphoribosyl)-5-amino-4-imidazolecarboxamide <=> Tetrahydrofolate + 1-(5'-Phosphoribosyl)-5-formamido-4-imidazolecarboxamide (R04560, EC 2.1.2.3). Catalysed by phosphoribosylaminoimidazolecarboxamide formyltransferase / IMP cyclohydrolase: RX717_11445.

This pathway is One carbon pool by folate - Intestinibacillus sp. NTUH-41-i26.
KEGG pathway int00670
Class: Metabolism > Metabolism of cofactors and vitamins
